Polypeptide chain elongation in Cohnella endophytica

Class: Protein biosynthesis. Proteins placed by automatic annotation (unreviewed entries).

Other members. Genes: efp (D7Z26_04145, A0A494YB72)
